Lipoprotein biosynthesis (diacylglyceryl transfer) in Luteimonas chenhongjianii

Class: Protein modification. Proteins placed by automatic annotation (unreviewed entries).

Member: phosphatidylglycerol--prolipoprotein diacylglyceryl transferase (EC 2.5.1.145). Genes: lgt (CNR27_05775, A0A290XCX7)
  L-cysteinyl-[prolipoprotein] + a 1,2-diacyl-sn-glycero-3-phospho-(1'-sn-glycerol) = an S-1,2-diacyl-sn-glyceryl-L-cysteinyl-[prolipoprotein] + sn-glycerol 1-phosphate + H(+) [RHEA:56712]
